Pathway: Lipoic acid metabolism - Pseudorhodoplanes sinuspersici
KEGG pathway psin00785
Organism: Pseudorhodoplanes sinuspersici (Prokaryotes > Bacteria > Alphaproteobacteria > Pseudorhodoplanes)
Derived from the reference map by orthology, which does not show that the pathway is active here.
Class: Metabolism > Metabolism of cofactors and vitamins

Pyruvate oxidation, pyruvate => acetyl-CoA (module M00307, complete in this genome)
Step 1: Pyruvate + Thiamin diphosphate => 2-(alpha-Hydroxyethyl)thiamine diphosphate. Pyruvate + Thiamin diphosphate <=> 2-(alpha-Hydroxyethyl)thiamine diphosphate + CO2 (R00014, EC 1.2.4.1). Catalysed by pyruvate dehydrogenase E1 component subunit alpha: CAK95_23130; pyruvate dehydrogenase E1 component subunit beta: CAK95_23135; pyruvate dehydrogenase E1 component: CAK95_06945.
Step 2: 2-(alpha-Hydroxyethyl)thiamine diphosphate + Enzyme N6-(lipoyl)lysine <=> [Dihydrolipoyllysine-residue acetyltransferase] S-acetyldihydrolipoyllysine + Thiamin diphosphate (R03270, EC 1.2.4.1). Catalysed by pyruvate dehydrogenase E1 component subunit alpha: CAK95_23130; pyruvate dehydrogenase E1 component subunit beta: CAK95_23135; pyruvate dehydrogenase E1 component: CAK95_06945.
Step 3: [Dihydrolipoyllysine-residue acetyltransferase] S-acetyldihydrolipoyllysine => Acetyl-CoA + Enzyme N6-(dihydrolipoyl)lysine. Acetyl-CoA + Enzyme N6-(dihydrolipoyl)lysine <=> CoA + [Dihydrolipoyllysine-residue acetyltransferase] S-acetyldihydrolipoyllysine (R02569, EC 2.3.1.12). Catalysed by pyruvate dehydrogenase E2 component (dihydrolipoyllysine-residue acetyltransferase): CAK95_16815, CAK95_23140.
- Alternative to steps 1-3: Pyruvate => Acetyl-CoA. Pyruvate + CoA + NAD+ <=> Acetyl-CoA + CO2 + NADH + H+ (R00209, EC 1.2.1.104). Catalysed by pyruvate dehydrogenase E1 component subunit alpha: CAK95_23130; pyruvate dehydrogenase E1 component subunit beta: CAK95_23135; pyruvate dehydrogenase E1 component: CAK95_06945; dihydrolipoyl dehydrogenase: CAK95_07450, CAK95_23155; pyruvate dehydrogenase E2 component (dihydrolipoyllysine-residue acetyltransferase): CAK95_16815, CAK95_23140.
Step 4: Enzyme N6-(dihydrolipoyl)lysine <=> Enzyme N6-(lipoyl)lysine. Enzyme N6-(dihydrolipoyl)lysine + NAD+ <=> Enzyme N6-(lipoyl)lysine + NADH + H+ (R07618, EC 1.8.1.4). Catalysed by dihydrolipoyl dehydrogenase: CAK95_07450, CAK95_23155.

Lipoic acid biosynthesis, plants and bacteria, octanoyl-ACP => dihydrolipoyl-E2/H (module M00881, complete in this genome)
Step 1: Octanoyl-[acp] => [Lipoyl-carrier protein E2]-N6-octanoyl-L-lysine. Reaction R12427. No gene is listed for this step.
Step 2: [Lipoyl-carrier protein E2]-N6-octanoyl-L-lysine => Enzyme N6-(dihydrolipoyl)lysine. [Lipoyl-carrier protein E2]-N6-octanoyl-L-lysine + [Fe-S] cluster scaffold protein carrying a [4Fe-4S]2+ cluster + 2 S-Adenosyl-L-methionine + 2 Reduced [2Fe-2S] ferredoxin + 8 H+ <=> Enzyme N6-(dihydrolipoyl)lysine + [Fe-S] cluster scaffold protein + 2 Hydrogen sulfide + 4 Fe2+ + 2 L-Methionine + 2 5'-Deoxyadenosine + 2 Oxidized [2Fe-2S] ferredoxin (R12423, EC 2.8.1.8). Catalysed by lipoyl synthase: CAK95_23190.
Step 3: From the substrate of step 1: Octanoyl-[acp] => [Glycine cleavage system H]-N6-octanoyl-L-lysine. Reaction R12428. No gene is listed for this step.
Step 4: [Glycine cleavage system H]-N6-octanoyl-L-lysine => Dihydrolipoylprotein. [Glycine cleavage system H]-N6-octanoyl-L-lysine + [Fe-S] cluster scaffold protein carrying a [4Fe-4S]2+ cluster + 2 S-Adenosyl-L-methionine + 2 Reduced [2Fe-2S] ferredoxin + 8 H+ <=> Dihydrolipoylprotein + [Fe-S] cluster scaffold protein + 2 Hydrogen sulfide + 4 Fe2+ + 2 L-Methionine + 2 5'-Deoxyadenosine + 2 Oxidized [2Fe-2S] ferredoxin (R12424, EC 2.8.1.8). Catalysed by lipoyl synthase: CAK95_23190.

Further reactions
- Dihydrolipoylprotein <=> Lipoylprotein. Dihydrolipoylprotein + NAD+ <=> Lipoylprotein + NADH + H+ (R03815, EC 1.8.1.4). Catalysed by dihydrolipoyl dehydrogenase: CAK95_07450, CAK95_23155.
- 2-Oxoglutarate + Thiamin diphosphate => 3-Carboxy-1-hydroxypropyl-ThPP. 2-Oxoglutarate + Thiamin diphosphate <=> 3-Carboxy-1-hydroxypropyl-ThPP + CO2 (R00621, EC 1.2.4.2). Catalysed by 2-oxoglutarate dehydrogenase E1 component: CAK95_07460.
- 3-Carboxy-1-hydroxypropyl-ThPP + Enzyme N6-(lipoyl)lysine <=> [Dihydrolipoyllysine-residue succinyltransferase] S-succinyldihydrolipoyllysine + Thiamin diphosphate (R03316, EC 1.2.4.2). Catalysed by 2-oxoglutarate dehydrogenase E1 component: CAK95_07460.
- [Dihydrolipoyllysine-residue succinyltransferase] S-glutaryldihydrolipoyllysine => Enzyme N6-(dihydrolipoyl)lysine + Glutaryl-CoA. Glutaryl-CoA + Enzyme N6-(dihydrolipoyl)lysine <=> CoA + [Dihydrolipoyllysine-residue succinyltransferase] S-glutaryldihydrolipoyllysine (R02571, EC 2.3.1.61). Catalysed by 2-oxoglutarate dehydrogenase E2 component (dihydrolipoamide succinyltransferase): CAK95_07455.
- [Dihydrolipoyllysine-residue succinyltransferase] S-succinyldihydrolipoyllysine => Succinyl-CoA + Enzyme N6-(dihydrolipoyl)lysine. Succinyl-CoA + Enzyme N6-(dihydrolipoyl)lysine <=> CoA + [Dihydrolipoyllysine-residue succinyltransferase] S-succinyldihydrolipoyllysine (R02570, EC 2.3.1.61). Catalysed by 2-oxoglutarate dehydrogenase E2 component (dihydrolipoamide succinyltransferase): CAK95_07455.

Other genes on the map
- CAK95_21680: lipoate-protein ligase

Modules complete in this genome
- Pyruvate oxidation, pyruvate => acetyl-CoA (M00307)
- Lipoic acid biosynthesis, plants and bacteria, octanoyl-ACP => dihydrolipoyl-E2/H (M00881)
